Pathway: Cobalamin transport and metabolism - Chamaesiphon minutus
KEGG pathway cmp04980
Organism: Chamaesiphon minutus (Prokaryotes > Bacteria > Cyanobacteriota > Chamaesiphon)
Derived from the reference map by orthology, which does not show that the pathway is active here.
Class: Organismal Systems > Digestive system

Interactions and regulation (reference wiring, genes placed by orthology)
Key: -> activation, -| inhibition, => induced expression, =| repressed expression, --- binding, -+- dissociation, ..> indirect effect, -/- lost interaction, ... state change.
Cha6605_5031 [MMAB] -> Cob(II)alamin (binding/association)

Genes
Cha6605_5031: ATP:corrinoid adenosyltransferase [K00798; EC 2.5.1.17]
Cha6605_3573: 5-methyltetrahydrofolate--homocysteine methyltransferase [K00548; EC 2.1.1.13]
